Tetrahydrofolate interconversion in Caviibacterium pharyngocola

Class: One-carbon metabolism. Proteins placed by automatic annotation (unreviewed entries).

Member: glycine hydroxymethyltransferase (EC 2.1.2.1). Genes: glyA (CVP04_11600, A0A2M8RSZ8)
  (6R)-5,10-methylene-5,6,7,8-tetrahydrofolate + glycine + H2O = (6S)-5,6,7,8-tetrahydrofolate + L-serine [RHEA:15481]
Member: methylenetetrahydrofolate reductase (NADH) (EC 1.5.1.54); methylenetetrahydrofolate reductase [NAD(P)H] (EC 1.5.1.20). Genes: metF (CVP04_10595, A0A2M8RT73)
  (6S)-5-methyl-5,6,7,8-tetrahydrofolate + NAD(+) = (6R)-5,10-methylene-5,6,7,8-tetrahydrofolate + NADH + H(+) [RHEA:19821]
Member: methenyltetrahydrofolate cyclohydrolase (EC 3.5.4.9); methylenetetrahydrofolate dehydrogenase (NADP(+)) (EC 1.5.1.5). Genes: folD (CVP04_05940, A0A2M8RVI9)
  (6R)-5,10-methenyltetrahydrofolate + H2O = (6R)-10-formyltetrahydrofolate + H(+) [RHEA:23700]
  (6R)-5,10-methylene-5,6,7,8-tetrahydrofolate + NADP(+) = (6R)-5,10-methenyltetrahydrofolate + NADPH [RHEA:22812]
